Organism: Candidatus Enterovibrio altilux. Proteins placed by automatic annotation (unreviewed entries).

Sub-pathway: chorismate from D-erythrose 4-phosphate and phosphoenolpyruvate
Step 1 of 7: 3-deoxy-7-phosphoheptulonate synthase (EC 2.5.1.54). Genes: BTN50_0632 (A0A291B818)
  D-erythrose 4-phosphate + phosphoenolpyruvate + H2O = 7-phospho-2-dehydro-3-deoxy-D-arabino-heptonate + phosphate [RHEA:14717]
Step 2 of 7: 3-dehydroquinate synthase (EC 4.2.3.4). Genes: aroB (BTN50_1028, A0A291B972)
  7-phospho-2-dehydro-3-deoxy-D-arabino-heptonate = 3-dehydroquinate + phosphate [RHEA:21968]
Step 3 of 7: 3-dehydroquinate dehydratase (EC 4.2.1.10). Genes: aroQ (BTN50_0852, A0A291B8M6)
  3-dehydroquinate = 3-dehydroshikimate + H2O [RHEA:21096]
Step 4 of 7: shikimate dehydrogenase (NADP(+)) (EC 1.1.1.25). Genes: aroE (BTN50_1658, A0A291BAS9)
  shikimate + NADP(+) = 3-dehydroshikimate + NADPH + H(+) [RHEA:17737]
Step 5 of 7: shikimate kinase (EC 2.7.1.71). Genes: aroK (BTN50_1027, A0A291B970)
  shikimate + ATP = 3-phosphoshikimate + ADP + H(+) [RHEA:13121]
Step 6 of 7: 3-phosphoshikimate 1-carboxyvinyltransferase (EC 2.5.1.19). Genes: aroA (BTN50_1453, A0A291BA82)
  3-phosphoshikimate + phosphoenolpyruvate = 5-O-(1-carboxyvinyl)-3-phosphoshikimate + phosphate [RHEA:21256]
Step 7 of 7: chorismate synthase (EC 4.2.3.5). Genes: aroC (BTN50_0539, A0A291B7U7)
  5-O-(1-carboxyvinyl)-3-phosphoshikimate = chorismate + phosphate [RHEA:21020]

Pathway: chorismate biosynthesis (metabolic intermediate biosynthesis) in Candidatus Enterovibrio altilux.
